Protein homeostasis > ubiquitin-proteasome system > ubiquitin-fold protein conjugation > Cullin-based ubiquitylation complexes > SKP1-CUL1-FBX (SCF) E3 ubiquitin ligase complexes > F-BOX substrate adaptor activities
Triticum aestivum, MapMan bin assignment (PLAZA 5.0)

Identifier: 19.2.2.8.1.4
Parent bin: Protein homeostasis > ubiquitin-proteasome system > ubiquitin-fold protein conjugation > Cullin-based ubiquitylation complexes > SKP1-CUL1-FBX (SCF) E3 ubiquitin ligase complexes
Child terms with annotated genes: Protein homeostasis > ubiquitin-proteasome system > ubiquitin-fold protein conjugation > Cullin-based ubiquitylation complexes > SKP1-CUL1-FBX (SCF) E3 ubiquitin ligase complexes > F-BOX substrate adaptor activities > substrate adaptor (UFO) (3); Protein homeostasis > ubiquitin-proteasome system > ubiquitin-fold protein conjugation > Cullin-based ubiquitylation complexes > SKP1-CUL1-FBX (SCF) E3 ubiquitin ligase complexes > F-BOX substrate adaptor activities > substrate adaptor (EDL) (10); Protein homeostasis > ubiquitin-proteasome system > ubiquitin-fold protein conjugation > Cullin-based ubiquitylation complexes > SKP1-CUL1-FBX (SCF) E3 ubiquitin ligase complexes > F-BOX substrate adaptor activities > substrate adaptor (FBX) (123); Protein homeostasis > ubiquitin-proteasome system > ubiquitin-fold protein conjugation > Cullin-based ubiquitylation complexes > SKP1-CUL1-FBX (SCF) E3 ubiquitin ligase complexes > F-BOX substrate adaptor activities > substrate adaptor (RAE-like) (6)

Protein homeostasis > ubiquitin-proteasome system > ubiquitin-fold protein conjugation > Cullin-based ubiquitylation complexes > SKP1-CUL1-FBX (SCF) E3 ubiquitin ligase complexes > F-BOX substrate adaptor activities > substrate adaptor (UFO) (3):
- LOC123154664 (protein ABERRANT PANICLE ORGANIZATION 1)
- LOC123159286 (protein ABERRANT PANICLE ORGANIZATION 1)
- LOC123167016 (protein ABERRANT PANICLE ORGANIZATION 1-like)

Protein homeostasis > ubiquitin-proteasome system > ubiquitin-fold protein conjugation > Cullin-based ubiquitylation complexes > SKP1-CUL1-FBX (SCF) E3 ubiquitin ligase complexes > F-BOX substrate adaptor activities > substrate adaptor (EDL) (10):
LOC123044331 LOC123058692 LOC123065815 LOC123079460 LOC123079705 LOC123082721 LOC123162635 LOC123171570 LOC123188059 TraesCS2D03G0395500

Protein homeostasis > ubiquitin-proteasome system > ubiquitin-fold protein conjugation > Cullin-based ubiquitylation complexes > SKP1-CUL1-FBX (SCF) E3 ubiquitin ligase complexes > F-BOX substrate adaptor activities > substrate adaptor (FBX) (123):
LOC123189705, LOC123071158, LOC123079310, TraesCS5B03G0146100, LOC123185128, TraesCS6D03G0143400, TraesCSU03G0145500, TraesCS3D03G1148400, LOC123062347, LOC123168325, LOC123107064, LOC123092893, LOC123093643, LOC123049439, LOC123078208, LOC123041459, LOC123059401, LOC123180921, LOC123069725, LOC123141077, LOC123165855, LOC123180666, LOC123116271, LOC123103954, LOC123113244,
LOC123053845, LOC123102311, LOC123139604, LOC123079485, LOC123165404, LOC123159243, TraesCS7B03G0074600, TraesCS1B03G0766700, LOC123062952, LOC123157282, TraesCS3B03G1369800, LOC123148684, TraesCS6B03G0223500, LOC123148524, LOC123062190, LOC123114432, LOC123052397, LOC123092282, LOC123135590, LOC123137566, LOC123131737, TraesCS6D03G0143300, LOC123062381, LOC123063752, TraesCS6A03G0157300,
LOC123111486, LOC123182700, LOC123060551, LOC123079828, LOC123154883, TraesCS6D03G0143200, LOC123166725, LOC123182424, LOC123085723, LOC123086800, TraesCS2B03G0895800, LOC123060384, LOC123154261, LOC123188571, LOC123077438, LOC123103293, LOC123157408, LOC123043861, LOC123071122, LOC123162842, LOC123187642, LOC123182089, LOC123064997, LOC123138332, LOC123119116,
LOC123062343, LOC123105846, LOC123180148, LOC123150991, LOC123043464, LOC123045481, TraesCS6B03G0223700, LOC123050516, LOC123071493, LOC123189458, LOC123189352, LOC123098172, LOC123080143, TraesCS6A03G0157500, LOC123119487, LOC123133546, LOC123151514, LOC123182587, LOC123053327, LOC123166828, LOC123041127, LOC123079514, LOC123122752, LOC123040145, LOC123070925,
LOC123143156, LOC123089986, LOC123070266, LOC123124895, LOC123189228, LOC123056689, LOC123141161, LOC123085102, LOC123168712, LOC123061142, LOC123104944, LOC123053564, LOC123128453, LOC123098905, TraesCS3A03G0881700, LOC123078712, LOC123161819, LOC123120677, LOC123071814, LOC123097619, LOC123061643, LOC123096664, LOC123145580

Protein homeostasis > ubiquitin-proteasome system > ubiquitin-fold protein conjugation > Cullin-based ubiquitylation complexes > SKP1-CUL1-FBX (SCF) E3 ubiquitin ligase complexes > F-BOX substrate adaptor activities > substrate adaptor (RAE-like) (6):
LOC123111387, LOC123103198, LOC123119787, LOC123110791, LOC123102606, LOC123120481
